A KEGG organism pathway
Organism: Ostrinia nubilalis (European corn borer) (Eukaryotes > Animals > Insects > Lepidoptera)
Derived from the reference map by orthology, which does not show that the pathway is active here.

Reaction sequence 1 (genes listed for only part of it):
1) L-Tryptophan => L-Formylkynurenine. L-Tryptophan + Oxygen <=> L-Formylkynurenine (R00678, EC 1.13.11.11). Catalysed by tryptophan 2,3-dioxygenase: vermilion (135081077).
2) L-Formylkynurenine => L-Kynurenine. L-Formylkynurenine + H2O <=> Formate + L-Kynurenine (R01959, EC 3.5.1.9). Catalysed by arylformamidase: 135081011.
3) L-Kynurenine => 3-Hydroxy-L-kynurenine. L-Kynurenine + Oxygen + NADPH + H+ <=> 3-Hydroxy-L-kynurenine + NADP+ + H2O (R01960, EC 1.14.13.9). Catalysed by kynurenine 3-monooxygenase: cn (135071711).
4) 3-Hydroxy-L-kynurenine => 3-Hydroxyanthranilate. 3-Hydroxy-L-kynurenine + H2O <=> 3-Hydroxyanthranilate + L-Alanine (R02668, EC 3.7.1.3). Catalysed by kynureninase: Kynu (135079195).
5) 3-Hydroxyanthranilate => 2-Amino-3-carboxymuconate semialdehyde. Reaction R02665. No gene is listed for this step.
6) 2-Amino-3-carboxymuconate semialdehyde => 2-Aminomuconate semialdehyde. Reaction R04323. No gene is listed for this step.
7) 2-Aminomuconate semialdehyde => 2-Aminomuconate. Reaction R03889. No gene is listed for this step.

Reaction sequence 2 (genes listed for only part of it):
1) L-Tryptophan => 5-Hydroxy-L-tryptophan. Tetrahydrobiopterin + L-Tryptophan + Oxygen <=> 5-Hydroxy-L-tryptophan + Dihydrobiopterin + H2O (R01814, EC 1.14.16.4). Catalysed by tryptophan 5-monooxygenase: Trhn (135086506).
2) 5-Hydroxy-L-tryptophan => Serotonin. 5-Hydroxy-L-tryptophan <=> Serotonin + CO2 (R02701, EC 4.1.1.28). Catalysed by aromatic-L-amino-acid/L-tryptophan decarboxylase: 135087798, 135087810, 135088000.
3) Serotonin => N-Acetylserotonin. Reaction R02911. No gene is listed for this step.
4) N-Acetylserotonin => Melatonin. Reaction R03130. No gene is listed for this step.

Further reactions:
* L-Tryptophan => Tryptamine. L-Tryptophan <=> Tryptamine + CO2 (R00685, EC 4.1.1.105, 4.1.1.28). Catalysed by aromatic-L-amino-acid/L-tryptophan decarboxylase: 135087798, 135087810, 135088000.
* 3-Hydroxyanthranilate => Cinnavalininate. 2 3-Hydroxyanthranilate + 4 Oxygen <=> Cinnavalininate + 2 Superoxide + 2 Hydrogen peroxide + 2 H+ (R02670, EC 1.11.1.6). Catalysed by catalase: 135071311, 135071548, 135072288, 135075834, Cat (135086643).
* Indole-3-acetaldehyde => Indole-3-acetate. Indole-3-acetaldehyde + NAD+ + H2O <=> Indole-3-acetate + NADH + H+ (R02678, EC 1.2.1.3). Catalysed by aldehyde dehydrogenase (NAD+): 135072649, 135072650, 135073814, 135073842, Aldh (135079265), Aldh-III (135080029); aldehyde dehydrogenase family 7 member A1: Aldh7A1 (135071980).
* L-Formylkynurenine => Formylanthranilate. L-Formylkynurenine + H2O <=> Formylanthranilate + L-Alanine (R03936, EC 3.7.1.3). Catalysed by kynureninase: Kynu.
* Formylanthranilate => Anthranilate. Formylanthranilate + H2O <=> Formate + Anthranilate (R00988, EC 3.5.1.9). Catalysed by arylformamidase: 135081011.
* L-Kynurenine => Anthranilate. L-Kynurenine + H2O <=> Anthranilate + L-Alanine (R00987, EC 3.7.1.3). Catalysed by kynureninase: Kynu.
* L-Kynurenine => 4-(2-Aminophenyl)-2,4-dioxobutanoate. L-Kynurenine + 2-Oxoglutarate <=> 4-(2-Aminophenyl)-2,4-dioxobutanoate + L-Glutamate (R01956, EC 2.6.1.7). Catalysed by kynurenine---oxoglutarate transaminase / cysteine-S-conjugate beta-lyase / glutamine---phenylpyruvate transaminase: Kyat (135079792); kynurenine/2-aminoadipate aminotransferase: 135083467.
* 3-Hydroxy-L-kynurenine => 4-(2-Amino-3-hydroxyphenyl)-2,4-dioxobutanoate. 3-Hydroxy-L-kynurenine + 2-Oxoglutarate <=> 4-(2-Amino-3-hydroxyphenyl)-2,4-dioxobutanoate + L-Glutamate (R04171, EC 2.6.1.7). Catalysed by kynurenine---oxoglutarate transaminase / cysteine-S-conjugate beta-lyase / glutamine---phenylpyruvate transaminase: Kyat; kynurenine/2-aminoadipate aminotransferase: 135083467.
* 3-Hydroxykynurenamine => 4,8-Dihydroxyquinoline. 3-Hydroxykynurenamine + Oxygen <=> 4,8-Dihydroxyquinoline + Ammonia + Hydrogen peroxide (R04907, EC 1.4.3.4). Catalysed by monoamine oxidase: shps (135074565).
* 2-Oxoadipate => Glutaryl-CoA. 2-Oxoadipate + CoA + NAD+ <=> Glutaryl-CoA + CO2 + NADH + H+ (R01933, EC 1.2.1.-). Catalysed by dihydrolipoyl dehydrogenase: DLDH (135071087); 2-oxoglutarate dehydrogenase E2 component (dihydrolipoamide succinyltransferase): 135080896, 135086106; 2-oxoadipate dehydrogenase E1 component: 135076798.
* Glutaryl-CoA => Crotonoyl-CoA. Glutaryl-CoA + Electron-transferring flavoprotein <=> Crotonoyl-CoA + Reduced electron-transferring flavoprotein + CO2 (R02488, EC 1.3.8.6). Catalysed by glutaryl-CoA dehydrogenase: 135075786.
* Crotonoyl-CoA => (S)-3-Hydroxybutanoyl-CoA. (S)-3-Hydroxybutanoyl-CoA <=> Crotonoyl-CoA + H2O (R03026, EC 4.2.1.17). Catalysed by enoyl-CoA hydratase: Echs1 (135074398); enoyl-CoA hydratase / long-chain 3-hydroxyacyl-CoA dehydrogenase: Mtpalpha (135087797).
* (S)-3-Hydroxybutanoyl-CoA => Acetoacetyl-CoA. (S)-3-Hydroxybutanoyl-CoA + NAD+ <=> Acetoacetyl-CoA + NADH + H+ (R01975, EC 1.1.1.35). Catalysed by 3-hydroxyacyl-CoA dehydrogenase: 135078671, 3HCD (135078672).
* Acetoacetyl-CoA => Acetyl-CoA. 2 Acetyl-CoA <=> CoA + Acetoacetyl-CoA (R00238, EC 2.3.1.9). Catalysed by acetyl-CoA C-acetyltransferase: Acat1 (135076266).
* 5-Hydroxy-N-formylkynurenine => 5-Hydroxykynurenine. 5-Hydroxy-N-formylkynurenine + H2O <=> 5-Hydroxykynurenine + Formate (R04911, EC 3.5.1.9). Catalysed by arylformamidase: 135081011.
* 5-Hydroxykynurenine => 5-Hydroxykynurenamine. 5-Hydroxykynurenamine + CO2 <=> 5-Hydroxykynurenine (R04909, EC 4.1.1.28). Catalysed by aromatic-L-amino-acid/L-tryptophan decarboxylase: 135087798, 135087810, 135088000.
* 5-Hydroxykynurenamine => 4,6-Dihydroxyquinoline. 5-Hydroxykynurenamine + H2O + Oxygen <=> 4,6-Dihydroxyquinoline + Ammonia + Hydrogen peroxide + H2O (R04908, EC 1.4.3.4). Catalysed by monoamine oxidase: shps.
* Serotonin => 5-Hydroxyindoleacetaldehyde. Serotonin + H2O + Oxygen <=> 5-Hydroxyindoleacetaldehyde + Ammonia + Hydrogen peroxide (R02908, EC 1.4.3.4). Catalysed by monoamine oxidase: shps.
* 5-Hydroxyindoleacetaldehyde => 5-Hydroxyindoleacetate. 5-Hydroxyindoleacetaldehyde + NAD+ + H2O <=> 5-Hydroxyindoleacetate + H+ + NADH (R04903, EC 1.2.1.3). Catalysed by aldehyde dehydrogenase (NAD+): 135072649, 135072650, 135073814, 135073842, Aldh, Aldh-III; aldehyde dehydrogenase family 7 member A1: Aldh7A1.
* Tryptamine => Indole-3-acetaldehyde. Tryptamine + H2O + Oxygen <=> Indole-3-acetaldehyde + Ammonia + Hydrogen peroxide (R02173, EC 1.4.3.4). Catalysed by monoamine oxidase: shps.

The pathway described above: Tryptophan metabolism - Ostrinia nubilalis (European corn borer)
KEGG pathway onu00380
Class: Metabolism > Amino acid metabolism
